Molybdopterin biosynthesis in Hoeflea marina

Class: Cofactor biosynthesis. Proteins placed by automatic annotation (unreviewed entries).

Member: molybdopterin synthase (EC 2.8.1.12). Genes: DFR52_1017 (A0A317PQW5)
  2 [molybdopterin-synthase sulfur-carrier protein]-C-terminal-Gly-aminoethanethioate + cyclic pyranopterin phosphate + H2O = molybdopterin + 2 [molybdopterin-synthase sulfur-carrier protein]-C-terminal Gly-Gly + 2 H(+) [RHEA:26333]
Member: molybdopterin adenylyltransferase (EC 2.7.7.75). Genes: DFR52_102760 (A0A317PMI1)
  molybdopterin + ATP + H(+) = adenylyl-molybdopterin + diphosphate [RHEA:31331]
Member: molybdopterin molybdotransferase (EC 2.10.1.1). Genes: DFR52_102111 (A0A317PMF1), DFR52_101387 (A0A317PQE2)
  adenylyl-molybdopterin + molybdate = Mo-molybdopterin + AMP + H(+) [RHEA:35047]
Member: GTP 3',8-cyclase (EC 4.1.99.22). Genes: moaA (DFR52_1011196, A0A317PU89)
  GTP + AH2 + S-adenosyl-L-methionine = (8S)-3',8-cyclo-7,8-dihydroguanosine 5'-triphosphate + 5'-deoxyadenosine + L-methionine + A + H(+) [RHEA:49576]
Member: cyclic pyranopterin monophosphate synthase (EC 4.6.1.17). Genes: moaC (DFR52_101388, A0A317PQG6)
  (8S)-3',8-cyclo-7,8-dihydroguanosine 5'-triphosphate = cyclic pyranopterin phosphate + diphosphate [RHEA:49580]
